UDP-N-acetyl-alpha-D-glucosamine biosynthesis in Quadrisphaera granulorum

Class: Nucleotide-sugar biosynthesis. Proteins placed by automatic annotation (unreviewed entries).

Sub-pathway: UDP-N-acetyl-alpha-D-glucosamine from N-acetyl-alpha-D-glucosamine 1-phosphate
Step 1 of 1: UDP-N-acetylglucosamine diphosphorylase (EC 2.7.7.23); glucosamine-1-phosphate N-acetyltransferase (EC 2.3.1.157). Genes: glmU (BXY45_10125, A0A316AEK3)
  N-acetyl-alpha-D-glucosamine 1-phosphate + UTP + H(+) = UDP-N-acetyl-alpha-D-glucosamine + diphosphate [RHEA:13509]
  alpha-D-glucosamine 1-phosphate + acetyl-CoA = N-acetyl-alpha-D-glucosamine 1-phosphate + CoA + H(+) [RHEA:13725]
